A KEGG organism pathway
Organism: Hyphobacterium sp. CCMP332 (Prokaryotes > Bacteria > Alphaproteobacteria > Hyphobacterium)
Genes are placed on KEGG's reference pathway by orthology. The organism may not use every step.

## Reaction sequence 1
(1) L-Proline => (S)-1-Pyrroline-5-carboxylate. L-Proline + Quinone <=> (S)-1-Pyrroline-5-carboxylate + Hydroquinone (R01253, EC 1.5.5.2). Catalysed by RHH-type transcriptional regulator, proline utilization regulon repressor / proline dehydrogenase / delta 1-pyrroline-5-carboxylate dehydrogenase: putA (HXX25_09180).
(2) (S)-1-Pyrroline-5-carboxylate <=> L-Glutamate 5-semialdehyde. L-Glutamate 5-semialdehyde <=> (S)-1-Pyrroline-5-carboxylate + H2O (R03314). Non-enzymatic.
(3) L-Glutamate 5-semialdehyde => L-Glutamate. L-Glutamate 5-semialdehyde + NADP+ + H2O <=> L-Glutamate + NADPH + H+ (R13148, EC 1.2.1.88). Catalysed by RHH-type transcriptional regulator, proline utilization regulon repressor / proline dehydrogenase / delta 1-pyrroline-5-carboxylate dehydrogenase: putA.

## Further reactions
* (S)-1-Pyrroline-5-carboxylate <=> L-Proline. L-Proline + NADP+ <=> (S)-1-Pyrroline-5-carboxylate + NADPH + H+ (R01251, EC 1.5.1.2). Catalysed by pyrroline-5-carboxylate reductase: HXX25_01740.
* (S)-1-Pyrroline-5-carboxylate <=> L-Proline. L-Proline + NAD+ <=> (S)-1-Pyrroline-5-carboxylate + NADH + H+ (R01248, EC 1.5.1.2). Catalysed by pyrroline-5-carboxylate reductase: HXX25_01740.
* L-Ornithine => Putrescine. L-Ornithine <=> Putrescine + CO2 (R00670, EC 4.1.1.17). Catalysed by ornithine decarboxylase: HXX25_09290.
* Agmatine => N-Carbamoylputrescine. Agmatine + H2O <=> N-Carbamoylputrescine + Ammonia (R01416, EC 3.5.3.12). Catalysed by agmatine deiminase: HXX25_09360.
* N-Carbamoylputrescine => Putrescine. N-Carbamoylputrescine + H2O <=> Putrescine + CO2 + Ammonia (R01152, EC 3.5.1.53). Catalysed by N-carbamoylputrescine amidase: aguB (HXX25_09350).
* Creatinine <=> Creatine. Creatinine + H2O <=> Creatine (R01884, EC 3.5.2.10). Catalysed by creatinine amidohydrolase: HXX25_11915.
* L-Glutamate 5-semialdehyde => L-Glutamate. L-Glutamate 5-semialdehyde + NAD+ + H2O <=> L-Glutamate + NADH + H+ (R00245, EC 1.2.1.88). Catalysed by RHH-type transcriptional regulator, proline utilization regulon repressor / proline dehydrogenase / delta 1-pyrroline-5-carboxylate dehydrogenase: putA.
* (S)-1-Pyrroline-5-carboxylate => L-Glutamate. (S)-1-Pyrroline-5-carboxylate + NAD+ + 2 H2O <=> L-Glutamate + NADH + H+ (R00707, EC 1.2.1.88). Catalysed by RHH-type transcriptional regulator, proline utilization regulon repressor / proline dehydrogenase / delta 1-pyrroline-5-carboxylate dehydrogenase: putA.
* L-Proline => Hydroxyproline. L-Proline + 2-Oxoglutarate + Oxygen <=> Hydroxyproline + Succinate + CO2 (R01252, EC 1.14.11.2). Catalysed by prolyl 4-hydroxylase: HXX25_11735.
* L-1-Pyrroline-3-hydroxy-5-carboxylate => Hydroxyproline. Hydroxyproline + NAD+ <=> L-1-Pyrroline-3-hydroxy-5-carboxylate + NADH + H+ (R03291, EC 1.5.1.2). Catalysed by pyrroline-5-carboxylate reductase: HXX25_01740.
* L-1-Pyrroline-3-hydroxy-5-carboxylate => Hydroxyproline. Hydroxyproline + NADP+ <=> L-1-Pyrroline-3-hydroxy-5-carboxylate + NADPH + H+ (R03293, EC 1.5.1.2). Catalysed by pyrroline-5-carboxylate reductase: HXX25_01740.
* L-4-Hydroxyglutamate semialdehyde => L-erythro-4-Hydroxyglutamate. L-erythro-4-Hydroxyglutamate + NADH + H+ <=> L-4-Hydroxyglutamate semialdehyde + NAD+ + H2O (R05051, EC 1.2.1.88). Catalysed by RHH-type transcriptional regulator, proline utilization regulon repressor / proline dehydrogenase / delta 1-pyrroline-5-carboxylate dehydrogenase: putA.
* L-erythro-4-Hydroxyglutamate => (4R)-4-Hydroxy-2-oxoglutarate. L-erythro-4-Hydroxyglutamate + 2-Oxoglutarate <=> (4R)-4-Hydroxy-2-oxoglutarate + L-Glutamate (R05052, EC 2.6.1.1). Catalysed by aspartate aminotransferase: HXX25_01905.
* L-erythro-4-Hydroxyglutamate => (4R)-4-Hydroxy-2-oxoglutarate. D-Aspartate + (4R)-4-Hydroxy-2-oxoglutarate <=> Oxaloacetate + L-erythro-4-Hydroxyglutamate (R05053, EC 2.6.1.21). Catalysed by D-alanine transaminase: HXX25_04755.
* L-1-Pyrroline-3-hydroxy-5-carboxylate => L-erythro-4-Hydroxyglutamate. L-1-Pyrroline-3-hydroxy-5-carboxylate + NAD+ + 2 H2O <=> L-erythro-4-Hydroxyglutamate + NADH + H+ (R04444, EC 1.2.1.88). Catalysed by RHH-type transcriptional regulator, proline utilization regulon repressor / proline dehydrogenase / delta 1-pyrroline-5-carboxylate dehydrogenase: putA.
* L-1-Pyrroline-3-hydroxy-5-carboxylate => L-erythro-4-Hydroxyglutamate. L-1-Pyrroline-3-hydroxy-5-carboxylate + NADP+ + 2 H2O <=> L-erythro-4-Hydroxyglutamate + NADPH + H+ (R04445, EC 1.2.1.88). Catalysed by RHH-type transcriptional regulator, proline utilization regulon repressor / proline dehydrogenase / delta 1-pyrroline-5-carboxylate dehydrogenase: putA.
* Peptide => L-Proline. Peptide + H2O <=> L-Proline + Peptide (R00135, EC 3.4.11.5). Catalysed by proline iminopeptidase: pip (HXX25_02495), pip (HXX25_03455).

The pathway described above: Arginine and proline metabolism - Hyphobacterium sp. CCMP332
KEGG pathway hyt00330
Class: Metabolism > Amino acid metabolism

## Modules complete in this genome
* Proline degradation, proline => glutamate (M00970)
